MapMan bin: Coenzyme metabolism > pyridoxal-phosphate homeostasis > pyridoxal 5'-phosphate phosphatase *(PLPP1)
Species: Solanum tuberosum
Database: MapMan bin assignment (Mercator4 v7, UniTato)
Identifier: 7.7.3
Parent bin: Coenzyme metabolism > pyridoxal-phosphate homeostasis

Genes assigned to this bin (1):
- Soltu.DM.09G027450
